Pathway: Biosynthesis of unsaturated fatty acids - Saprolegnia parasitica
KEGG pathway spar01040
Organism: Saprolegnia parasitica (Eukaryotes > Protists > Stramenopiles > Oomycetes)
Projected from a reference pathway through KEGG orthologs, so not all of it need apply to this organism.
Class: Metabolism > Lipid metabolism

## beta-Oxidation, peroxisome, VLCFA (module M00861, partly present)
1. (6Z,9Z,12Z,15Z,18Z,21Z)-Tetracosahexaenoyl-CoA => (2E,6Z,9Z,12Z,15Z,18Z,21Z)-Tetracosaheptaenoyl-CoA. (6Z,9Z,12Z,15Z,18Z,21Z)-Tetracosahexaenoyl-CoA + Oxygen <=> (2E,6Z,9Z,12Z,15Z,18Z,21Z)-Tetracosaheptaenoyl-CoA + Hydrogen peroxide (R07934, EC 1.3.3.6). Catalysed by acyl-CoA oxidase: SPRG_00638, SPRG_04262, SPRG_07958, SPRG_11585, SPRG_11586, SPRG_18833.
2. (2E,6Z,9Z,12Z,15Z,18Z,21Z)-Tetracosaheptaenoyl-CoA => (3R,6Z,9Z,12Z,15Z,18Z,21Z)-3-Hydroxytetracosahexaenoyl-CoA. Reaction R07935. No gene is listed for this step.
3. (3R,6Z,9Z,12Z,15Z,18Z,21Z)-3-Hydroxytetracosahexaenoyl-CoA => (6Z,9Z,12Z,15Z,18Z,21Z)-3-Oxotetracosahexaenoyl-CoA. Reaction R07936. No gene is listed for this step.
4. (6Z,9Z,12Z,15Z,18Z,21Z)-3-Oxotetracosahexaenoyl-CoA => (4Z,7Z,10Z,13Z,16Z,19Z)-Docosahexaenoyl-CoA. (4Z,7Z,10Z,13Z,16Z,19Z)-Docosahexaenoyl-CoA + Acetyl-CoA <=> CoA + (6Z,9Z,12Z,15Z,18Z,21Z)-3-Oxotetracosahexaenoyl-CoA (R07937, EC 2.3.1.16). Catalysed by acetyl-CoA acyltransferase 1: SPRG_04484.
5. New starting compound: (6Z,9Z,12Z,15Z,18Z)-Tetracosapentaenoyl-CoA => (2E,6Z,9Z,12Z,15Z,18Z)-Tetracosahexaenoyl-CoA. (6Z,9Z,12Z,15Z,18Z)-Tetracosapentaenoyl-CoA + Oxygen <=> (2E,6Z,9Z,12Z,15Z,18Z)-Tetracosahexaenoyl-CoA + Hydrogen peroxide (R07950, EC 1.3.3.6). Catalysed by acyl-CoA oxidase: SPRG_00638, SPRG_04262, SPRG_07958, SPRG_11585, SPRG_11586, SPRG_18833.
6. (2E,6Z,9Z,12Z,15Z,18Z)-Tetracosahexaenoyl-CoA => (3R,6Z,9Z,12Z,15Z,18Z)-3-Hydroxytetracosapentaenoyl-CoA. Reaction R07951. No gene is listed for this step.
7. (3R,6Z,9Z,12Z,15Z,18Z)-3-Hydroxytetracosapentaenoyl-CoA => (6Z,9Z,12Z,15Z,18Z)-3-Oxotetracosapentaenoyl-CoA. Reaction R07952. No gene is listed for this step.
8. (6Z,9Z,12Z,15Z,18Z)-3-Oxotetracosapentaenoyl-CoA => (4Z,7Z,10Z,13Z,16Z)-Docosapentaenoyl-CoA. (4Z,7Z,10Z,13Z,16Z)-Docosapentaenoyl-CoA + Acetyl-CoA <=> CoA + (6Z,9Z,12Z,15Z,18Z)-3-Oxotetracosapentaenoyl-CoA (R07953, EC 2.3.1.16). Catalysed by acetyl-CoA acyltransferase 1: SPRG_04484.

## Further reactions
- Palmitoyl-CoA => 3-Oxostearoyl-CoA + CO2 + CoA. Malonyl-CoA + Palmitoyl-CoA <=> 3-Oxostearoyl-CoA + CoA + CO2 (R07758, EC 2.3.1.199). Catalysed by elongation of very long chain fatty acids protein 6: SPRG_07927, SPRG_07928, SPRG_13938, SPRG_17697.
- 3-Oxostearoyl-CoA + NADPH + H+ => NADP+ + 3-Hydroxyoctadecanoyl-CoA. 3-Oxostearoyl-CoA + NADPH + H+ <=> 3-Hydroxyoctadecanoyl-CoA + NADP+ (R07759, EC 1.1.1.330). Catalysed by 17beta-estradiol 17-dehydrogenase / very-long-chain 3-oxoacyl-CoA reductase: SPRG_04210.
- 3-Hydroxyoctadecanoyl-CoA => (2E)-Octadecenoyl-CoA. 3-Hydroxyoctadecanoyl-CoA <=> (2E)-Octadecenoyl-CoA + H2O (R07760, EC 4.2.1.134). Catalysed by very-long-chain (3R)-3-hydroxyacyl-CoA dehydratase: SPRG_10884.
- NADPH + H+ + (2E)-Octadecenoyl-CoA => Stearoyl-CoA. (2E)-Octadecenoyl-CoA + NADPH + H+ <=> Stearoyl-CoA + NADP+ (R07761, EC 1.3.1.93). Catalysed by very-long-chain enoyl-CoA reductase: SPRG_07122.
- Stearoyl-CoA => Oleoyl-CoA. Stearoyl-CoA + 2 Ferrocytochrome b5 + Oxygen + 2 H+ <=> Oleoyl-CoA + 2 Ferricytochrome b5 + 2 H2O (R02222, EC 1.14.19.1). Catalysed by stearoyl-CoA desaturase (Delta-9 desaturase): SPRG_02285, SPRG_05571, SPRG_11759, SPRG_21466.
- Palmitoyl-CoA => Palmitoleoyl-CoA. Palmitoyl-CoA + 2 Ferrocytochrome b5 + Oxygen + 2 H+ <=> Palmitoleoyl-CoA + 2 Ferricytochrome b5 + 2 H2O (R12173, EC 1.14.19.1). Catalysed by stearoyl-CoA desaturase (Delta-9 desaturase): SPRG_02285, SPRG_05571, SPRG_11759, SPRG_21466.

## Other genes on the map
- SPRG_08322: hypothetical protein [K10249; EC 2.3.1.199]
- SPRG_09463: hypothetical protein [K10249; EC 2.3.1.199]

## Modules complete in this genome
- Fatty acid elongation in endoplasmic reticulum (M00415)
